Amino acid metabolism > degradation > lysine > piperideine-6-carboxylate dehydrogenase
Eucalyptus grandis, MapMan bin assignment (PLAZA 5.0)

Identifier: 4.2.4.2
Parent bin: Amino acid metabolism > degradation > lysine

Genes assigned to this bin (1):
- LOC104450978 (aldehyde dehydrogenase family 7 member B4)
